A KEGG organism pathway
Organism: Nostoc punctiforme (Prokaryotes > Bacteria > Cyanobacteriota > Nostoc)
Projected from a reference pathway through KEGG orthologs, so not all of it need apply to this organism.

## Reaction sequence 1
(1) Oxaloacetate + Acetyl-CoA <=> Citrate. Citrate + CoA <=> Acetyl-CoA + H2O + Oxaloacetate (R00351, EC 2.3.3.1, 2.3.3.5). Catalysed by citrate synthase: Npun_R5627.
(2) Citrate <=> Isocitrate. Citrate <=> cis-Aconitate + H2O (R01325, EC 4.2.1.3). Catalysed by aconitate hydratase 2 / 2-methylisocitrate dehydratase: Npun_F1921. Then: Isocitrate <=> cis-Aconitate + H2O (R01900, EC 4.2.1.3). Catalysed by aconitate hydratase 2 / 2-methylisocitrate dehydratase: Npun_F1921. Alternatively: Citrate <=> Isocitrate (R01324, EC 4.2.1.3). Catalysed by aconitate hydratase 2 / 2-methylisocitrate dehydratase: Npun_F1921.
(3) Isocitrate => 2-Oxoglutarate. Isocitrate + NADP+ <=> Oxalosuccinate + NADPH + H+ (R01899, EC 1.1.1.42). Catalysed by isocitrate dehydrogenase: Npun_R5474. Then: Oxalosuccinate <=> 2-Oxoglutarate + CO2 (R00268, EC 1.1.1.42). Catalysed by isocitrate dehydrogenase: Npun_R5474. Alternatively: Isocitrate + NADP+ <=> 2-Oxoglutarate + CO2 + NADPH + H+ (R00267, EC 1.1.1.42). Catalysed by isocitrate dehydrogenase: Npun_R5474.

## Reaction sequence 2
(1) Pyruvate + Thiamin diphosphate => 2-(alpha-Hydroxyethyl)thiamine diphosphate. Pyruvate + Thiamin diphosphate <=> 2-(alpha-Hydroxyethyl)thiamine diphosphate + CO2 (R00014, EC 1.2.4.1). Catalysed by pyruvate dehydrogenase E1 component subunit alpha: Npun_F5580; pyruvate dehydrogenase E1 component subunit beta: Npun_F3849.
(2) 2-(alpha-Hydroxyethyl)thiamine diphosphate + Enzyme N6-(lipoyl)lysine <=> [Dihydrolipoyllysine-residue acetyltransferase] S-acetyldihydrolipoyllysine + Thiamin diphosphate (R03270, EC 1.2.4.1). Catalysed by pyruvate dehydrogenase E1 component subunit alpha: Npun_F5580; pyruvate dehydrogenase E1 component subunit beta: Npun_F3849.
(3) [Dihydrolipoyllysine-residue acetyltransferase] S-acetyldihydrolipoyllysine <=> Acetyl-CoA + Enzyme N6-(dihydrolipoyl)lysine. Acetyl-CoA + Enzyme N6-(dihydrolipoyl)lysine <=> CoA + [Dihydrolipoyllysine-residue acetyltransferase] S-acetyldihydrolipoyllysine (R02569, EC 2.3.1.12). Catalysed by pyruvate dehydrogenase E2 component (dihydrolipoyllysine-residue acetyltransferase): Npun_F6414.
- Alternative to steps 1-3: Pyruvate => Acetyl-CoA. Pyruvate + CoA + NAD+ <=> Acetyl-CoA + CO2 + NADH + H+ (R00209, EC 1.2.1.104). Catalysed by pyruvate dehydrogenase E1 component subunit alpha: Npun_F5580; pyruvate dehydrogenase E1 component subunit beta: Npun_F3849; dihydrolipoyl dehydrogenase: Npun_R4179; pyruvate dehydrogenase E2 component (dihydrolipoyllysine-residue acetyltransferase): Npun_F6414. Alternatively: 2 Reduced ferredoxin + Acetyl-CoA + CO2 + 2 H+ <=> 2 Oxidized ferredoxin + Pyruvate + CoA (R01196, EC 1.2.7.1). Catalysed by pyruvate-ferredoxin/flavodoxin oxidoreductase: Npun_R4132. Alternatively: Pyruvate + CoA + Oxidized flavodoxin <=> Acetyl-CoA + CO2 + Reduced flavodoxin (R10866, EC 1.2.8.1). Catalysed by pyruvate-ferredoxin/flavodoxin oxidoreductase: Npun_R4132.
(4) Enzyme N6-(dihydrolipoyl)lysine <=> Enzyme N6-(lipoyl)lysine. Enzyme N6-(dihydrolipoyl)lysine + NAD+ <=> Enzyme N6-(lipoyl)lysine + NADH + H+ (R07618, EC 1.8.1.4). Catalysed by dihydrolipoyl dehydrogenase: Npun_R4179.

## Reaction sequence 3 (genes listed for only part of it)
(1) Acetyl-CoA + Oxaloacetate <=> Citrate. Reaction R00351 (Npun_R5627), as in step 1 of reaction sequence 1.
(2) Citrate <=> Isocitrate. Reaction R01325 (Npun_F1921), as in step 2 of reaction sequence 1. Then: Reaction R01900 (Npun_F1921), as in step 2 of reaction sequence 1. Alternatively: Reaction R01324 (Npun_F1921), as in step 2 of reaction sequence 1.
(3) Isocitrate => 2-Oxoglutarate. Reaction R01899 (Npun_R5474), as in step 3 of reaction sequence 1. Then: Reaction R00268 (Npun_R5474), as in step 3 of reaction sequence 1. Alternatively: Reaction R00267 (Npun_R5474), as in step 3 of reaction sequence 1.
(4) 2-Oxoglutarate + Enzyme N6-(lipoyl)lysine => [Dihydrolipoyllysine-residue succinyltransferase] S-succinyldihydrolipoyllysine. Reaction R00621 then R03316 or R01700. No gene is listed for this step.
(5) [Dihydrolipoyllysine-residue succinyltransferase] S-succinyldihydrolipoyllysine <=> Succinyl-CoA + Enzyme N6-(dihydrolipoyl)lysine. Succinyl-CoA + Enzyme N6-(dihydrolipoyl)lysine <=> CoA + [Dihydrolipoyllysine-residue succinyltransferase] S-succinyldihydrolipoyllysine (R02570, EC 2.3.1.61). Catalysed by 2-oxoglutarate dehydrogenase E2 component (dihydrolipoamide succinyltransferase): Npun_F3162.
(6) Enzyme N6-(dihydrolipoyl)lysine <=> Enzyme N6-(lipoyl)lysine. Reaction R07618 (Npun_R4179), as in step 4 of reaction sequence 2.
(7) Succinyl-CoA <=> Succinate. ATP + Succinate + CoA <=> ADP + Orthophosphate + Succinyl-CoA (R00405, EC 6.2.1.5). Catalysed by succinyl-CoA synthetase alpha subunit: Npun_F5184; succinyl-CoA synthetase beta subunit: Npun_F5183.
(8) Succinate <=> Fumarate. Quinone + Succinate <=> Hydroquinone + Fumarate (R02164, EC 1.3.5.1). Catalysed by succinate dehydrogenase flavoprotein subunit: Npun_R2767; succinate dehydrogenase iron-sulfur subunit: Npun_F5945; succinate dehydrogenase cytochrome b subunit: Npun_F4560.
(9) Fumarate <=> (S)-Malate. Reaction R01082. No gene is listed for this step.
(10) (S)-Malate <=> Oxaloacetate. (S)-Malate + NAD+ <=> Oxaloacetate + NADH + H+ (R00342, EC 1.1.1.37). Catalysed by malate dehydrogenase: Npun_R3934.

Name of this pathway: Citrate cycle (TCA cycle) - Nostoc punctiforme
KEGG pathway npu00020
Class: Metabolism > Carbohydrate metabolism

## Modules complete in this genome
- Citrate cycle, first carbon oxidation, oxaloacetate => 2-oxoglutarate (M00010)
- Pyruvate oxidation, pyruvate => acetyl-CoA (M00307)
